Methylglyoxal Metabolism in Starkeya novella DSM 506
Subsystem of EMBL GEMs Starkeya novella DSM 506, a genome-scale metabolic model of Starkeya novella DSM 506. It holds 5 reactions and 8 genes.
The model file names no subsystems; reactions are grouped by the subsystem or pathway that their identifiers have in BiGG, VMH, KEGG or MetaCyc, so a group may be only a fragment of its pathway.

1. Methylglyoxal synthase, EC 4.2.3.3
   Dihydroxyacetone phosphate => Methylglyoxal + Phosphate  (cytosol)
   Genes: WP_013165634.1 or WP_013167176.1 (can also be spontaneous)

2. Aldose reductase (methylglyoxal), EC 1.1.1.-
   H+ + Methylglyoxal + NADPH => Acetol + NADP+  (cytosol)
   Genes: WP_013165325.1 or WP_013167952.1

3. L-Lactaldehyde:NADP+ 1-oxidoreductase, EC 1.2.1.49
   H+ + Methylglyoxal + NADPH => L-Lactaldehyde + NADP+  (cytosol)
   Genes: WP_013168269.1

4. Lactoylglutathione lyase, EC 4.4.1.5
   Reduced glutathione + Methylglyoxal => (R)-S-Lactoylglutathione  (cytosol)
   Genes: WP_013166418.1 or WP_013167540.1

5. Hydroxyacylglutathione hydrolase, EC 3.1.2.6
   H2O + (R)-S-Lactoylglutathione => Reduced glutathione + H+ + D-Lactate  (cytosol)
   Genes: WP_013165813.1